# Nicotinate and nicotinamide metabolism - Desulfohalobium retbaense
KEGG pathway drt00760
Organism: Desulfohalobium retbaense (Prokaryotes > Bacteria > Thermodesulfobacteriota > Desulfohalobium)
Genes are placed on KEGG's reference pathway by orthology. The organism may not use every step.
Class: Metabolism > Metabolism of cofactors and vitamins

NAD biosynthesis, aspartate => quinolinate => NAD (module M00115, complete in this genome)
1) L-Aspartate => Iminoaspartate. L-Aspartate + Oxygen <=> Iminoaspartate + Hydrogen peroxide (R00481, EC 1.4.3.16). Catalysed by L-aspartate oxidase: Dret_1373.
2) Iminoaspartate => Quinolinate. Quinolinate + 2 H2O + Orthophosphate <=> Iminoaspartate + Glycerone phosphate (R04292, EC 2.5.1.72). Catalysed by quinolinate synthase: Dret_1372.
3) Quinolinate => Nicotinate D-ribonucleotide. Nicotinate D-ribonucleotide + Diphosphate + CO2 <=> Quinolinate + 5-Phospho-alpha-D-ribose 1-diphosphate (R03348, EC 2.4.2.19). Catalysed by nicotinate-nucleotide pyrophosphorylase (carboxylating): Dret_1371.
4) Nicotinate D-ribonucleotide <=> Deamino-NAD+. ATP + Nicotinate D-ribonucleotide <=> Diphosphate + Deamino-NAD+ (R03005, EC 2.7.7.18). Catalysed by nicotinate-nucleotide adenylyltransferase: Dret_0782.
5) Deamino-NAD+ => NAD+. ATP + Deamino-NAD+ + L-Glutamine + H2O <=> AMP + Diphosphate + NAD+ + L-Glutamate (R00257, EC 6.3.5.1). Catalysed by NAD+ synthase (glutamine-hydrolysing): Dret_0426.

Further reactions
* Succinate semialdehyde => Succinate. Succinate semialdehyde + NAD+ + H2O <=> Succinate + NADH + H+ (R00713, EC 1.2.1.16). Catalysed by succinate-semialdehyde dehydrogenase / glutarate-semialdehyde dehydrogenase: Dret_2307.
* Succinate semialdehyde => Succinate. Succinate semialdehyde + NADP+ + H2O <=> Succinate + NADPH + H+ (R00714, EC 1.2.1.16, 1.2.1.79). Catalysed by succinate-semialdehyde dehydrogenase / glutarate-semialdehyde dehydrogenase: Dret_2307.
* Nicotinate D-ribonucleotide => Nicotinate D-ribonucleoside. Nicotinate D-ribonucleotide + H2O <=> Nicotinate D-ribonucleoside + Orthophosphate (R03346, EC 3.1.3.5). Catalysed by 5'/3'-nucleotidase: Dret_1399.
* Nicotinate D-ribonucleoside <=> Nicotinate. Nicotinate D-ribonucleoside + Orthophosphate <=> Nicotinate + alpha-D-Ribose 1-phosphate + H+ (R02295, EC 2.4.2.1). Catalysed by purine-nucleoside phosphorylase: Dret_1119.
* Deamino-NAD+ => Nicotinate D-ribonucleotide. Deamino-NAD+ + H2O <=> AMP + Nicotinate D-ribonucleotide (R03004, EC 3.6.1.9). Catalysed by nucleoside triphosphate diphosphatase: Dret_2195.
* NAD+ => Nicotinamide D-ribonucleotide. NAD+ + H2O <=> AMP + Nicotinamide D-ribonucleotide (R00103, EC 3.6.1.9). Catalysed by nucleoside triphosphate diphosphatase: Dret_2195.
* Nicotinamide D-ribonucleotide <=> NAD+. ATP + Nicotinamide D-ribonucleotide <=> Diphosphate + NAD+ (R00137, EC 2.7.7.18). Catalysed by nicotinate-nucleotide adenylyltransferase: Dret_0782.
* NAD+ => NADP+. ATP + NAD+ <=> ADP + NADP+ (R00104, EC 2.7.1.23). Catalysed by NAD+ kinase: Dret_0499.
* NAD+ => Nicotinamide. NAD+ + Histone N6-acetyl-L-lysine + H2O <=> Nicotinamide + Histone-L-lysine + O-Acetyl-ADP-ribose + H+ (R10633, EC 2.3.1.286). Catalysed by NAD-dependent protein deacetylase/lipoamidase: Dret_2495.
* NAD+ => Nicotinamide. NAD+ + Protein N6-acetyl-L-lysine + H2O <=> Nicotinamide + Protein lysine + O-Acetyl-ADP-ribose + H+ (R10634, EC 2.3.1.286). Catalysed by NAD-dependent protein deacetylase/lipoamidase: Dret_2495.
* Nicotinamide D-ribonucleotide => Nicotinate D-ribonucleotide. Nicotinamide D-ribonucleotide + H2O <=> Nicotinate D-ribonucleotide + Ammonia (R02322, EC 3.5.1.42). Catalysed by nicotinamide-nucleotide amidase: Dret_0971.
* Nicotinamide D-ribonucleotide => Nicotinamide-beta-riboside. Nicotinamide D-ribonucleotide + H2O <=> Nicotinamide-beta-riboside + Orthophosphate (R02323, EC 3.1.3.5). Catalysed by 5'/3'-nucleotidase: Dret_1399.
* Nicotinamide-beta-riboside <=> Nicotinamide. Nicotinamide-beta-riboside + Orthophosphate <=> Nicotinamide + alpha-D-Ribose 1-phosphate (R02294, EC 2.4.2.1). Catalysed by purine-nucleoside phosphorylase: Dret_1119.

Modules complete in this genome
* NAD biosynthesis, aspartate => quinolinate => NAD (M00115)
